Protein glycosylation in Anabaenopsis circularis NIES-21

Class: Protein modification. Proteins placed by automatic annotation (unreviewed entries).

Other members. Genes: NIES21_17660 (A0A1Z4GEK8)
